Tricarboxylic acid cycle in Propioniciclava coleopterorum

Class: Carbohydrate metabolism. Proteins placed by automatic annotation (unreviewed entries).

Sub-pathway: (S)-malate from fumarate
Step 1 of 1: fumarate hydratase (EC 4.2.1.2). Genes: fumC (G7070_09775, A0A6G7Y6Q9)
  (S)-malate = fumarate + H2O [RHEA:12460]

Sub-pathway: isocitrate from oxaloacetate
Step 1 of 2: citrate synthase (unknown stereospecificity) (EC 2.3.3.16); citrate (Si)-synthase (EC 2.3.3.1). Genes: G7070_07455 (A0A6G7Y689), G7070_11745 (A0A6G7Y7M9)
  oxaloacetate + acetyl-CoA + H2O = citrate + CoA + H(+) [RHEA:16845]

Sub-pathway: succinate from succinyl-CoA (ligase route)
Step 1 of 1: succinate--CoA ligase (ADP-forming) (EC 6.2.1.5); succinate--CoA ligase (GDP-forming) (EC 6.2.1.4). Genes: sucC (G7070_13205, A0A6G7Y898), sucD (G7070_13210, A0A6G7Y8C1)
  succinate + ATP + CoA = succinyl-CoA + ADP + phosphate [RHEA:17661]
  GTP + succinate + CoA = succinyl-CoA + GDP + phosphate [RHEA:22120]
